Propanoyl-CoA degradation in Daphnia magna

Class: Metabolic intermediate metabolism. Proteins placed by automatic annotation (unreviewed entries).

Sub-pathway: succinyl-CoA from propanoyl-CoA
Step 1 of 3: propionyl-CoA carboxylase (EC 6.4.1.3). Genes: APZ42_012355 (A0A0P5X6J7)
  propanoyl-CoA + hydrogencarbonate + ATP = (S)-methylmalonyl-CoA + ADP + phosphate + H(+) [RHEA:23720]
  butanoyl-CoA + hydrogencarbonate + ATP = (2S)-ethylmalonyl-CoA + ADP + phosphate + H(+) [RHEA:59520]
